L-isoleucine biosynthesis in Sphaerotilus hippei

Class: Amino-acid biosynthesis. Proteins placed by automatic annotation (unreviewed entries).

Sub-pathway: 2-oxobutanoate from L-threonine
Step 1 of 1: threonine ammonia-lyase (EC 4.3.1.19). Genes: ilvA (C7444_105214, A0A318H1W4)
  L-threonine = 2-oxobutanoate + NH4(+) [RHEA:22108]

Sub-pathway: L-isoleucine from 2-oxobutanoate
Step 1 of 4: acetolactate synthase (EC 2.2.1.6). Genes: C7444_10280 (A0A318H474), C7444_10281 (A0A318H7G5)
  2 pyruvate + H(+) = (2S)-2-acetolactate + CO2 [RHEA:25249]
Step 2 of 4: ketol-acid reductoisomerase (NADP(+)) (EC 1.1.1.86); ketol-acid reductoisomerase [NAD(P)(+)] (EC 1.1.1.383). Genes: ilvC (C7444_10282, A0A318HCB3)
  (2R)-2,3-dihydroxy-3-methylbutanoate + NADP(+) = (2S)-2-acetolactate + NADPH + H(+) [RHEA:22068]
  (2R,3R)-2,3-dihydroxy-3-methylpentanoate + NADP(+) = (S)-2-ethyl-2-hydroxy-3-oxobutanoate + NADPH + H(+) [RHEA:13493]
Step 3 of 4: dihydroxy-acid dehydratase (EC 4.2.1.9). Genes: ilvD (C7444_10422, A0A318H593)
  (2R)-2,3-dihydroxy-3-methylbutanoate = 3-methyl-2-oxobutanoate + H2O [RHEA:24809]
  (2R,3R)-2,3-dihydroxy-3-methylpentanoate = (S)-3-methyl-2-oxopentanoate + H2O [RHEA:27694]
Step 4 of 4: branched-chain-amino-acid transaminase (EC 2.6.1.42). Genes: ilvE (C7444_10658, A0A318H5B4)
  L-isoleucine + 2-oxoglutarate = (S)-3-methyl-2-oxopentanoate + L-glutamate [RHEA:24801]
  L-valine + 2-oxoglutarate = 3-methyl-2-oxobutanoate + L-glutamate [RHEA:24813]
  L-leucine + 2-oxoglutarate = 4-methyl-2-oxopentanoate + L-glutamate [RHEA:18321]
